Organism: Durio zibethinus
Source: MapMan bin assignment (PLAZA 5.0)

Genes assigned to this bin (2):
- Duzib268G0355
- Duzib251G0538

MapMan bin: Protein translocation > nucleus > nucleocytoplasmic transport > nuclear pore complex (NPC) > inner ring > scaffold nucleoporin (NUP155)
Identifier: 23.5.1.1.2.3
Parent bin: Protein translocation > nucleus > nucleocytoplasmic transport > nuclear pore complex (NPC) > inner ring
